Pathway: Mismatch repair - Castellaniella ginsengisoli
KEGG pathway cgin03430
Organism: Castellaniella ginsengisoli (Prokaryotes > Bacteria > Betaproteobacteria > Castellaniella)
Projected from a reference pathway through KEGG orthologs, so not all of it need apply to this organism.
Class: Genetic Information Processing > Replication and repair

DNA mismatch repair (MMR) is a highly conserved biological pathway that plays a key role in maintaining genomic stability. MMR corrects DNA mismatches generated during DNA replication, thereby preventing mutations from becoming permanent in dividing cells. MMR also suppresses homologous recombination and was recently shown to play a role in DNA damage signaling. Defects in MMR are associated with genome-wide instability, predisposition to certain types of cancer including HNPCC, resistance to certain chemotherapeutic agents, and abnormalities in meiosis and sterility in mammalian systems. The Escherichia coli MMR pathway has been extensively studied and is well characterized. In E. coli, the mismatch-activated MutS-MutL-ATP complex licenses MutH to incise the nearest unmethylated GATC sequence. UvrD and an exonuclease generate a gap. This gap is filled by pol III and DNA ligase. The GATC sites are then methylated by Dam. Several human MMR proteins have been identified based on their homology to E. coli MMR proteins. These include human homologs of MutS and MutL. Although E. coli MutS and MutL proteins are homodimers, human MutS and MutL homologs are heterodimers. The role of hemimethylated dGATC sites as a signal for strand discrimination is not conserved from E. coli to human. Human MMR is presumed to be nick-directed in vivo, and is thought to discriminate daughter and template strands using a strand-specific nick.

Genes:
mutS (ABRZ00_02510): (GenBank) DNA mismatch repair protein MutS [K03555]
mutL (ABRZ00_08770): (GenBank) DNA mismatch repair endonuclease MutL [K03572]
ABRZ00_11135: UvrD-helicase domain-containing protein [K03657; EC 5.6.2.4]
xseA (ABRZ00_11015): (GenBank) exodeoxyribonuclease VII large subunit [K03601; EC 3.1.11.6]
ABRZ00_10000: exodeoxyribonuclease VII small subunit [K03602; EC 3.1.11.6]
recJ (ABRZ00_11395): (GenBank) single-stranded-DNA-specific exonuclease RecJ [K07462; EC 3.1.-.-]
ssb (ABRZ00_04545): (GenBank) single-stranded DNA-binding protein [K03111]
dnaE (ABRZ00_10190): (GenBank) DNA polymerase III subunit alpha [K02337; EC 2.7.7.7]
dnaN (ABRZ00_05280): (GenBank) DNA polymerase III subunit beta [K02338; EC 2.7.7.7]
dnaX (ABRZ00_02825): (GenBank) DNA polymerase III subunit gamma/tau [K02343; EC 2.7.7.7]
holA (ABRZ00_01715): (GenBank) DNA polymerase III subunit delta [K02340; EC 2.7.7.7]
holB (ABRZ00_12155): (GenBank) DNA polymerase III subunit delta' [K02341; EC 2.7.7.7]
dnaQ (ABRZ00_06835): (GenBank) DNA polymerase III subunit epsilon [K02342; EC 2.7.7.7]
ABRZ00_01900: DNA polymerase III subunit chi [K02339; EC 2.7.7.7]
ligA (ABRZ00_02145): (GenBank) NAD-dependent DNA ligase LigA [K01972; EC 6.5.1.2]
